A KEGG organism pathway
Organism: Aquaspirillum sp. LM1 (Prokaryotes > Bacteria > Betaproteobacteria > Aquaspirillum)
Genes are placed on KEGG's reference pathway by orthology. The organism may not use every step.

## Reaction sequence 1
1. L-Glutamate => gamma-L-Glutamyl-L-cysteine. ATP + L-Glutamate + L-Cysteine <=> ADP + Orthophosphate + gamma-L-Glutamyl-L-cysteine (R00894, EC 6.3.2.2). Catalysed by glutamate---cysteine ligase: BXU06_13735.
2. gamma-L-Glutamyl-L-cysteine => Glutathione. ATP + gamma-L-Glutamyl-L-cysteine + Glycine <=> ADP + Orthophosphate + Glutathione (R00497, EC 6.3.2.3). Catalysed by glutathione synthase: BXU06_13740.

## Further reactions
- 5-Oxoproline => L-Glutamate. ATP + 5-Oxoproline + 2 H2O <=> ADP + Orthophosphate + L-Glutamate (R00251, EC 3.5.2.9). Catalysed by 5-oxoprolinase (ATP-hydrolysing) subunit B: BXU06_16945; 5-oxoprolinase (ATP-hydrolysing) subunit C: BXU06_16950.
- Glutathione => Glutathione disulfide. Hydrogen peroxide + 2 Glutathione <=> Glutathione disulfide + 2 H2O (R00274, EC 1.11.1.9). Catalysed by glutathione peroxidase: BXU06_06650, BXU06_08575.
- Glutathione => Cys-Gly + L-Glutamate. Glutathione + H2O <=> Cys-Gly + L-Glutamate (R00494, EC 3.4.19.13). Catalysed by gamma-glutamyltranspeptidase / glutathione hydrolase: BXU06_00670.
- Cys-Gly => Glycine + L-Cysteine. Cys-Gly + H2O <=> L-Cysteine + Glycine (R00899, EC 3.4.11.1, 3.4.11.2, 3.4.13.-). Catalysed by leucyl aminopeptidase: BXU06_08180; aminopeptidase N: BXU06_10340; dipeptidase D: BXU06_09195.
- Glutathione + L-Amino acid => (5-L-Glutamyl)-L-amino acid + Cys-Gly. Glutathione + L-Amino acid <=> Cys-Gly + (5-L-Glutamyl)-L-amino acid (R01262, EC 2.3.2.2). Catalysed by gamma-glutamyltranspeptidase / glutathione hydrolase: BXU06_00670.
- RX + Glutathione => R-S-Glutathione. RX + Glutathione <=> Halide + R-S-Glutathione (R03522, EC 2.5.1.18). Catalysed by glutathione S-transferase: BXU06_00710, BXU06_04085.
- R-S-Glutathione => R-S-Cysteinylglycine + L-Glutamate. R-S-Glutathione + H2O <=> R-S-Cysteinylglycine + L-Glutamate (R03916, EC 2.3.2.2). Catalysed by gamma-glutamyltranspeptidase / glutathione hydrolase: BXU06_00670.
- R-S-Cysteinylglycine => S-Substituted L-cysteine + Glycine. R-S-Cysteinylglycine + H2O <=> S-Substituted L-cysteine + Glycine (R04951, EC 3.4.11.1, 3.4.11.2, 3.4.13.-). Catalysed by leucyl aminopeptidase: BXU06_08180; aminopeptidase N: BXU06_10340; dipeptidase D: BXU06_09195.
- Glutathione => Glutathione disulfide. 2 Glutathione + ROOH <=> Glutathione disulfide + H2O + ROH (R12578, EC 1.11.1.27). Catalysed by glutathione-dependent peroxiredoxin: BXU06_07610.
- NADP+ => NADPH. Isocitrate + NADP+ <=> 2-Oxoglutarate + CO2 + NADPH + H+ (R00267, EC 1.1.1.42). Catalysed by isocitrate dehydrogenase: BXU06_11975.
- L-Ornithine => Putrescine. L-Ornithine <=> Putrescine + CO2 (R00670, EC 4.1.1.17). Catalysed by ornithine decarboxylase: BXU06_09415.
- Putrescine => Spermidine. S-Adenosylmethioninamine + Putrescine <=> 5'-Methylthioadenosine + Spermidine (R01920, EC 2.5.1.16). Catalysed by spermidine synthase: BXU06_11640.
- Cadaverine => Aminopropylcadaverine. S-Adenosylmethioninamine + Cadaverine <=> 5'-Methylthioadenosine + Aminopropylcadaverine (R08359, EC 2.5.1.16). Catalysed by spermidine synthase: BXU06_11640.

## Compounds on the reference map, across all species
NADPH; NADP+; Acetyl-CoA; L-Glutamate; Glycine; Glutathione; Ascorbate; L-Ornithine; L-Cysteine; Glutathione disulfide; Putrescine; L-Amino acid; Spermidine; gamma-L-Glutamyl-L-cysteine; Spermine; RX; Cys-Gly; Cadaverine; 5-Oxoproline; Trypanothione; R-S-Glutathione; Trypanothione disulfide; Bis-gamma-glutamylcystine; (5-L-Glutamyl)-L-amino acid; Dehydroascorbate; S-Substituted L-cysteine; S-Substituted N-acetyl-L-cysteine; R-S-Cysteinylglycine; Glutathionylspermidine; Glutathionylspermine; Bis(glutathionyl)spermine; Bis(glutathionyl)spermine disulfide; Aminopropylcadaverine; Glutathionylaminopropylcadaverine; Homotrypanothione; Homotrypanothione disulfide; Tryparedoxin; Tryparedoxin disulfide

Name of this pathway: Glutathione metabolism - Aquaspirillum sp. LM1
KEGG pathway aql00480
Class: Metabolism > Metabolism of other amino acids

## Modules complete in this genome
- Glutathione biosynthesis, glutamate => glutathione (M00118)

## Related pathways
- Arginine biosynthesis; Alanine, aspartate and glutamate metabolism; Cysteine and methionine metabolism; Taurine and hypotaurine metabolism; Cyanoamino acid metabolism
